Ras signaling pathway - Sorex fumeus (smoky shrew)
KEGG pathway sfum04014
Organism: Sorex fumeus (smoky shrew) (Eukaryotes > Animals > Mammals > Eulipotyphla)
Genes are placed on KEGG's reference pathway by orthology. The organism may not use every step.
Class: Environmental Information Processing > Signal transduction

[Interactions and regulation (reference wiring, genes placed by orthology)]
* GDP binds HRAS group (HRAS, KRAS, NRAS, MRAS, RRAS, RRAS2).
* NF1 activates HRAS group.
* HRAS group activates RASSF1, RASSF5, TIAM1, PIK3CA group (PIK3CA, PIK3CD, PIK3CB, PIK3R1, PIK3R2, PIK3R3), AFDN, RAF1, RALGDS, RGL1, RGL2, PLCE1, RIN1 and RALBP1.
* HRAS group inhibits BRAP and RAPGEF5.
* RASSF5 activates STK4.
* RASSF1 activates STK4 and TIAM1.
* RASSF1 binds RASSF5.
* STK4 binds STK4.
* TIAM1 activates RAC1 group (RAC1, RAC2, RAC3, 130029695 [RAC1]).
* RAC1 group activates PAK1 group (PAK1, PAK2, PAK3, PAK4, PAK5, PAK6) and RHOA.
* PIK3CA group activates RAC1 group.
* PIK3CA group activates Phosphatidylinositol-3,4,5-trisphosphate.
* Phosphatidylinositol-3,4,5-trisphosphate activates TIAM1 and AKT3/AKT1/AKT2.
* AKT3/AKT1/AKT2 activates IKBKG/CHUK/IKBKB.
* AKT3/AKT1/AKT2 inhibits BAD and RALGAPA2/RALGAPA1/RALGAPB by phosphorylation.
* AKT3/AKT1/AKT2 inhibits FOXO4.
* BAD inhibits 130017139 [BCL2L1]/130030294 [BCL2L1].
* IKBKG/CHUK/IKBKB activates NFKB1/RELA.
* RALGAPA2/RALGAPA1/RALGAPB inhibits RALA/RALB/130036901 [RALA].
* RALA/RALB/130036901 [RALA] activates MAPK10 group (MAPK10, MAPK9, TMPRSS12, MAPK8), EXOC2, PLD1/PLD2 and RALBP1.
* EXOC2 activates TBK1.
* TBK1 activates REL.
* RALBP1 activates CDC42/130031678 [CDC42] and RAC1 group.
* CDC42/130031678 [CDC42] activates MAPK10 group.
* RGL2 activates RALA/RALB/130036901 [RALA].
* RGL1 activates RALA/RALB/130036901 [RALA].
* RALGDS activates RALA/RALB/130036901 [RALA].
* RAF1 activates MAP2K1/MAP2K2 by phosphorylation.
* MAP2K1/MAP2K2 activates MAPK1/MAPK3 by phosphorylation.
* MAPK1/MAPK3 activates PLA1A group (PLA1A, PLA2G12B, PLA2G3, PLA2G12A, PLA2G2E, PLA2G2F, PLA2G5, PLA2G2C, PLA2G2D, PLA2G4A, PLA2G4B, PLA2G4D, PLA2G4F, PLA2G4E, PLA2G6, 130031019 [PLA2G], 130031463 [PLA2G], 130031565 [PLA2G], 130031877 [PLA2G], 130039170 [PLA2G], 130039193 [PLA2G], 130039195 [PLA2G], 130039688 [PLA2G16], 130039812 [PLA2G16], 130039813 [PLA2G16], 130039814 [PLA2G16], 130039815 [PLA2G16]), ELK1 and ETS1/ETS2.
* RAPGEF5 activates RAP1A group (RAP1A, RAP1B, 130035337 [RAP1B], 130040052 [RAP1B], 130040161 [RAP1B]).
* BRAP inhibits KSR1/KSR2.
* PLCE1 activates Diacylglycerol and D-myo-Inositol 1,4,5-trisphosphate.
* Diacylglycerol activates PRKCA/PRKCB/PRKCG.
* RALBP1 activates ARF6.
* ARF6 activates RAC1/130029695 [RAC1].
* RIN1 activates ABL1/ABL2 and RAB5A/RAB5B/RAB5C.
* RASA1 group (RASA1, RASA2, RASA3, RASA4B, SYNGAP1, RASAL1, RASAL2, RASAL3) activates HRAS group.
* EGF group (EGF, TGFA, FGF1, FGF2, FGF6, FGF5, FGF10, FGF22, FGF20, FGF17, FGF8, FGF16, FGF3, FGF4, FGF9, FGF18, FGF7, FGF19, FGF21, FGF23, NGF, BDNF, NTF3, NTF4, INS, IGF1, IGF2, PDGFA, PDGFB, PDGFD, PDGFC, CSF1, KITLG, FLT3LG, VEGFA, VEGFB, PGF, VEGFC, VEGFD, HGF, ANGPT1, ANGPT2, ANGPT4, EFNA2, EFNA3, EFNA1, EFNA4, EFNA5, 130030309 [ANGPT4]) activates EGFR group (EGFR, FGFR1, FGFR2, FGFR3, FGFR4, NGFR, NTRK1, NTRK2, INSR, IGF1R, PDGFRA, PDGFRB, CSF1R, KIT, FLT3, FLT1, FLT4, KDR, MET, TEK, EPHA2, 130038162 [EPHA2]).
* EGFR group activates SHC1 group (SHC1, SHC2, SHC3, SHC4).
* SHC1 group binds GRB2.
* GRB2 binds GAB1/GAB2 and PTPN11.
* GRB2 activates SOS1/SOS2.
* SOS1/SOS2 activates HRAS group.
* HTR7 activates GNB1 group (GNB1, GNB2, GNB3, GNB5, GNG2, GNG3, GNG4, GNG5, GNG7, GNG8, GNG10, GNG11, GNG12, GNG14, GNGT1, GNGT2, 130018300 [GNB4], 130019771 [GNG11]).
* HTR7 indirectly activates 3',5'-Cyclic AMP and Calcium cation.
* 3',5'-Cyclic AMP activates PRKACA/PRKACB.
* PRKACA/PRKACB activates RASGRF1/RASGRF2 by phosphorylation.
* RASGRF1/RASGRF2 activates HRAS group.
* GNB1 group activates RASGRF1/RASGRF2.
* Calcium cation activates CALM2 group (CALM2, CALML4, CALM1, CALM3, 130020648 [CALM], 130024040 [CALM], 130024076 [CALM]).
* CALM2 group activates RASGRF1/RASGRF2.
* 130035483 [ZAP70] activates LAT.
* LAT activates PLCG1/PLCG2.
* PLCG1/PLCG2 activates Diacylglycerol.
* Diacylglycerol indirectly activates RASGRP1 group (RASGRP1, RASGRP2, RASGRP3, RASGRP4).
* RASGRP1 group activates HRAS group.
* GTP binds HRAS group.
* SHOC2 binds HRAS group and RAF1.
* SOS1/SOS2 activates HRAS/KRAS/NRAS and MRAS.
* MRAS activates RASSF5, PIK3CA group, AFDN and RAPGEF5.
* HRAS/KRAS/NRAS activates RASSF5, TIAM1, PIK3CA group, AFDN, RAF1, BRAP, RALGDS, PLCE1 and RIN1.
* RASGRP1 group activates HRAS/KRAS/NRAS.
* RASGRF1 activates HRAS/KRAS/NRAS, MRAS and RRAS.
* RRAS activates RASSF5, PIK3CA group, RAF1, RALGDS, PLCE1 and RALBP1.

[Genes]
* PIK3CA (130020125): (RefSeq) phosphatidylinositol 4,5-bisphosphate 3-kinase catalytic subunit alpha isoform [K00922; EC 2.7.1.153]
* PIK3CD (130020360): (RefSeq) phosphatidylinositol 4,5-bisphosphate 3-kinase catalytic subunit delta isoform isoform X1 [K00922; EC 2.7.1.153]
* PIK3CB (130030750): (RefSeq) phosphatidylinositol 4,5-bisphosphate 3-kinase catalytic subunit beta isoform [K00922; EC 2.7.1.153]
* PLA2G12B (130022588): (RefSeq) group XIIB secretory phospholipase A2-like protein [K01047; EC 3.1.1.4]
* PLA2G3 (130025773): (RefSeq) group 3 secretory phospholipase A2 isoform X1 [K01047; EC 3.1.1.4]
* PLA2G12A (130026141): (RefSeq) group XIIA secretory phospholipase A2 [K01047; EC 3.1.1.4]
* 130031019: group 10 secretory phospholipase A2-like [K01047; EC 3.1.1.4]
* 130031463: phospholipase A2, membrane associated-like [K01047; EC 3.1.1.4]
* PLA2G2E (130031564): (RefSeq) group IIE secretory phospholipase A2 [K01047; EC 3.1.1.4]
* 130031565: phospholipase A2, membrane associated-like [K01047; EC 3.1.1.4]
* PLA2G2F (130031567): (RefSeq) group IIF secretory phospholipase A2 [K01047; EC 3.1.1.4]
* 130031877: phospholipase A2, membrane associated-like isoform X1 [K01047; EC 3.1.1.4]
* PLA2G5 (130031878): (RefSeq) phospholipase A2 group V [K01047; EC 3.1.1.4]
* PLA2G2C (130032067): (RefSeq) putative inactive group IIC secretory phospholipase A2 [K01047; EC 3.1.1.4]
* PLA2G2D (130032079): (RefSeq) group IID secretory phospholipase A2 [K01047; EC 3.1.1.4]
* 130039170: phospholipase A2-like [K01047; EC 3.1.1.4]
* 130039193: phospholipase A2, minor isoenzyme-like [K01047; EC 3.1.1.4]
* 130039195: phospholipase A2, minor isoenzyme-like [K01047; EC 3.1.1.4]
* PLD1 (130020064): (RefSeq) phospholipase D1 isoform X1 [K01115; EC 3.1.4.4]
* PLD2 (130024264): (RefSeq) phospholipase D2 [K01115; EC 3.1.4.4]
* PLCG1 (130030466): (RefSeq) 1-phosphatidylinositol 4,5-bisphosphate phosphodiesterase gamma-1 isoform X1 [K01116; EC 3.1.4.11]
* BAD (130039811): Bcl-2-antagonist of cell death [K02158]
* 130020648: calmodulin-alpha-like [K02183]
* 130024040: calmodulin-like protein 3 [K02183]
* 130024076: calmodulin-like [K02183]
* CALM2 (130026327): calmodulin-2 [K02183]
* CALML4 (130035875): calmodulin-like protein 4 [K02183]
* CALM1 (130042005): calmodulin-1 [K02183]
* CALM3 (130044366): calmodulin-3 [K02183]
* NFKB1 (130023569): nuclear factor NF-kappa-B p105 subunit [K02580]
* NGF (130046231): nerve growth factor, beta [K02582]
* NGFR (130035408): tumor necrosis factor receptor superfamily member 16 [K02583]
* PIK3R1 (130021713): (RefSeq) phosphatidylinositol 3-kinase regulatory subunit alpha isoform X1 [K02649]
* PIK3R2 (130028969): (RefSeq) phosphatidylinositol 3-kinase regulatory subunit beta [K02649]
* PIK3R3 (130039072): (RefSeq) phosphatidylinositol 3-kinase regulatory subunit gamma [K02649]
* PRKCA (130035553): (RefSeq) protein kinase C alpha type [K02677; EC 2.7.11.13]
* ETS1 (130016941): C-ets-1 [K02678]
* HRAS (130039909): GTPase HRas isoform X1 [K02833]
* SOS1 (130038759): son of sevenless homolog 1 isoform X1 [K03099]
* SOS2 (130041980): son of sevenless homolog 2 isoform X1 [K03099]
* NTRK1 (130031725): (RefSeq) high affinity nerve growth factor receptor [K03176; EC 2.7.10.1]
* HTR7 (130038563): 5-hydroxytryptamine receptor 7 [K04163]
* PRKACA (130028691): cAMP-dependent protein kinase catalytic subunit alpha [K04345; EC 2.7.11.11]
* PRKACB (130032069): cAMP-dependent protein kinase catalytic subunit beta isoform X1 [K04345; EC 2.7.11.11]
* GNG12 (130020314): guanine nucleotide-binding protein G(I)/G(S)/G(O) subunit gamma-12 [K04347]
* GNG14 (130028776): putative guanine nucleotide-binding protein G(I)/G(S)/G(O) subunit gamma-14 [K04347]
* RASGRF1 (130023436): Ras-specific guanine nucleotide-releasing factor 1 [K04349]
* RASGRP1 (130041850): RAS guanyl-releasing protein 1 [K04350]
* RASA1 (130021686): Ras GTPase-activating protein 1 [K04352]
* RAP1A (130015799): (RefSeq) ras-related protein Rap-1A [K04353]
* BDNF (130043822): brain-derived neurotrophic factor isoform X1 [K04355]
* NTF3 (130017887): neurotrophin 3 [K04356]
* EGF (130025976): epidermal growth factor [K04357]
* FGF6 (130017898): fibroblast growth factor [K04358]
* FGF5 (130020733): fibroblast growth factor [K04358]
* FGF10 (130021398): fibroblast growth factor [K04358]
* FGF22 (130022135): fibroblast growth factor [K04358]
* FGF20 (130023761): fibroblast growth factor [K04358]
* FGF17 (130028380): fibroblast growth factor [K04358]
* FGF8 (130029852): fibroblast growth factor [K04358]
* FGF16 (130032663): fibroblast growth factor [K04358]
* FGF3 (130039714): fibroblast growth factor [K04358]
* FGF4 (130040001): fibroblast growth factor [K04358]
* FGF9 (130040795): fibroblast growth factor [K04358]
* FGF18 (130041086): fibroblast growth factor [K04358]
* FGF7 (130043090): fibroblast growth factor [K04358]
* PDGFA (130036457): platelet-derived growth factor subunit A [K04359]
* NTRK2 (130031274): BDNF/NT-3 growth factors receptor isoform X1 [K04360; EC 2.7.10.1]
* EGFR (130045209): (RefSeq) epidermal growth factor receptor isoform X1 [K04361; EC 2.7.10.1]
* FGFR1 (130026085): (RefSeq) fibroblast growth factor receptor 1 isoform X1 [K04362; EC 2.7.10.1]
* PDGFRA (130020701): (RefSeq) platelet-derived growth factor receptor alpha [K04363; EC 2.7.10.1]
* GRB2 (130045178): growth factor receptor-bound protein 2 [K04364]
* RAF1 (130037521): RAF proto-oncogene serine/threonine-protein kinase isoform X1 [K04366; EC 2.7.11.1]
* MAP2K1 (130035238): dual specificity mitogen-activated protein kinase kinase 1 isoform X1 [K04368; EC 2.7.12.2]
* MAP2K2 (130028914): (RefSeq) dual specificity mitogen-activated protein kinase kinase 2 [K04369; EC 2.7.12.2]
* MAPK1 (130029757): mitogen-activated protein kinase 1 [K04371; EC 2.7.11.24]
* MAPK3 (130045948): mitogen-activated protein kinase 3 isoform X1 [K04371; EC 2.7.11.24]
* ELK1 (130036741): ETS domain-containing protein Elk-1 [K04375]
* 130029695: ras-related C3 botulinum toxin substrate 1-like [K04392]
* RAC1 (130036647): (RefSeq) ras-related C3 botulinum toxin substrate 1 [K04392]
* 130031678: cell division control protein 42 homolog [K04393]
* CDC42 (130031683): (RefSeq) cell division control protein 42 homolog isoform X1 [K04393]
* PAK1 (130045254): (RefSeq) serine/threonine-protein kinase PAK 1 [K04409; EC 2.7.11.1]
* PAK2 (130030184): (RefSeq) serine\/threonine-protein kinase PAK 2 [K04410; EC 2.7.11.1]
* STK4 (130030380): serine/threonine kinase 4 [K04411]
* MAPK10 (130020584): (RefSeq) mitogen-activated protein kinase 10 isoform X1 [K04440; EC 2.7.11.24]
* MAPK9 (130024883): (RefSeq) mitogen-activated protein kinase 9 isoform X1 [K04440; EC 2.7.11.24]
* TMPRSS12 (130029124): (RefSeq) LOW QUALITY PROTEIN: transmembrane protease serine 12 [K04440; EC 2.7.11.24]
* MAPK8 (130038554): (RefSeq) mitogen-activated protein kinase 8 isoform X1 [K04440; EC 2.7.11.24]
* AKT3 (130016552): (RefSeq) RAC-gamma serine\/threonine-protein kinase isoform X1 [K04456; EC 2.7.11.1]
* AKT1 (130023234): (RefSeq) RAC-alpha serine\/threonine-protein kinase [K04456; EC 2.7.11.1]
* AKT2 (130043398): (RefSeq) RAC-beta serine\/threonine-protein kinase [K04456; EC 2.7.11.1]
* CHUK (130029727): (RefSeq) inhibitor of nuclear factor kappa-B kinase subunit alpha [K04467; EC 2.7.11.10]
* RHOA (130037246): (RefSeq) transforming protein RhoA [K04513]
* INS (130039917): insulin [K04526]
* INSR (130022035): (RefSeq) LOW QUALITY PROTEIN: insulin receptor [K04527; EC 2.7.10.1]
* GNB1 (130036575): guanine nucleotide-binding protein G(I)/G(S)/G(T) subunit beta-1 [K04536]
* GNB2 (130036507): guanine nucleotide-binding protein G(I)/G(S)/G(T) subunit beta-2 [K04537]
* 130018300: guanine nucleotide-binding protein subunit beta-4 [K04538]
* GNB5 (130024717): guanine nucleotide-binding protein subunit beta-5 [K04539]
* GNG3 (130039770): guanine nucleotide-binding protein G(I)/G(S)/G(O) subunit gamma-3 [K04540]
* GNG4 (130022928): guanine nucleotide-binding protein G(I)/G(S)/G(O) subunit gamma-4 [K04541]
* GNG5 (130031638): guanine nucleotide-binding protein G(I)/G(S)/G(O) subunit gamma-5 [K04542]
* GNG7 (130022460): guanine nucleotide-binding protein G(I)/G(S)/G(O) subunit gamma-7 [K04543]
* GNG8 (130044369): guanine nucleotide-binding protein G(I)/G(S)/G(O) subunit gamma-8 [K04544]
* GNG10 (130026468): guanine nucleotide-binding protein G(I)/G(S)/G(O) subunit gamma-10 [K04545]
* 130019771: guanine nucleotide-binding protein G(I)\/G(S)\/G(O) subunit gamma-11-like [K04546]
* GNG11 (130027581): guanine nucleotide-binding protein G(I)/G(S)/G(O) subunit gamma-11 [K04546]
* GNGT1 (130027678): guanine nucleotide-binding protein G(T) subunit gamma-T1 [K04548]
* GNGT2 (130035963): guanine nucleotide-binding protein G(I)/G(S)/G(O) subunit gamma-T2 [K04549]
* 130017139: bcl-2-like protein 1 [K04570]
* 130030294: bcl-2-like protein 1 [K04570]
* RELA (130040016): transcription factor p65 [K04735]
* IGF1R (130033143): (RefSeq) insulin-like growth factor 1 receptor [K05087; EC 2.7.10.1]
* PDGFRB (130032943): (RefSeq) platelet-derived growth factor receptor beta [K05089; EC 2.7.10.1]
* CSF1R (130032944): (RefSeq) macrophage colony-stimulating factor 1 receptor [K05090; EC 2.7.10.1]
* KIT (130020631): (RefSeq) mast\/stem cell growth factor receptor Kit isoform X1 [K05091; EC 2.7.10.1]
* FLT3 (130019412): (RefSeq) receptor-type tyrosine-protein kinase FLT3 [K05092; EC 2.7.10.1]
* FGFR2 (130029520): (RefSeq) fibroblast growth factor receptor 2 isoform X1 [K05093; EC 2.7.10.1]
* FGFR3 (130030774): (RefSeq) fibroblast growth factor receptor 3 [K05094; EC 2.7.10.1]
* FGFR4 (130022378): (RefSeq) fibroblast growth factor receptor 4 [K05095; EC 2.7.10.1]
* FLT1 (130017860): (RefSeq) LOW QUALITY PROTEIN: vascular endothelial growth factor receptor 1 [K05096; EC 2.7.10.1]
* FLT4 (130024788): (RefSeq) vascular endothelial growth factor receptor 3 [K05097; EC 2.7.10.1]
* KDR (130020670): (RefSeq) vascular endothelial growth factor receptor 2 isoform X1 [K05098; EC 2.7.10.1]
* MET (130027492): (RefSeq) hepatocyte growth factor receptor [K05099; EC 2.7.10.1]
* EPHA2 (130031560): (RefSeq) ephrin type-A receptor 2 [K05103; EC 2.7.10.1]
* 130038162: ephrin type-A receptor 2-like [K05103; EC 2.7.10.1]
* TEK (130026332): (RefSeq) angiopoietin-1 receptor isoform X1 [K05121; EC 2.7.10.1]
* GRIN1 (130040871): glutamate receptor ionotropic, NMDA 1 isoform X1 [K05208]
* GRIN2A (130016670): glutamate receptor ionotropic, NMDA 2A [K05209]
* GRIN2B (130024986): glutamate receptor ionotropic, NMDA 2B isoform X1 [K05210]
* TBK1 (130038863): (RefSeq) serine/threonine-protein kinase TBK1 isoform X1 [K05410; EC 2.7.11.10]
* VEGFA (130034401): vascular endothelial growth factor A [K05448]
* VEGFC (130023621): vascular endothelial growth factor C/D [K05449]
* VEGFD (130039353): vascular endothelial growth factor C/D [K05449]
* PDGFD (130024334): platelet derived growth factor C/D [K05450]
* PDGFC (130028265): platelet derived growth factor C/D [K05450]
* CSF1 (130031629): macrophage colony-stimulating factor 1 [K05453]
* FLT3LG (130043925): fms-related tyrosine kinase 3 ligand [K05454]
* IGF1 (130026854): insulin-like growth factor 1 [K05459]
* HGF (130027741): hepatocyte growth factor [K05460]
* KITLG (130025237): KIT ligand [K05461]
* EFNA2 (130022075): ephrin-A [K05462]
* EFNA3 (130032130): ephrin-A [K05462]
* EFNA1 (130032131): ephrin-A [K05462]
* EFNA4 (130032132): ephrin-A [K05462]
* EFNA5 (130046221): ephrin-A [K05462]
* ANGPT1 (130019248): angiopoietin 1 [K05465]
* ANGPT2 (130023493): angiopoietin 2 [K05466]
* ANGPT4 (130017149): angiopoietin 4 [K05467]
* 130030309: angiopoietin 4 [K05467]
* AFDN (130033270): afadin [K05702]
* TIAM1 (130018534): T-lymphoma invasion and metastasis-inducing protein 1 [K05731]
* PAK3 (130034272): (RefSeq) serine\/threonine-protein kinase PAK 3 isoform X1 [K05733; EC 2.7.11.1]
* PAK4 (130043539): (RefSeq) serine\/threonine-protein kinase PAK 4 isoform X1 [K05734; EC 2.7.11.1]
* PAK6 (130041436): (RefSeq) serine\/threonine-protein kinase PAK 6 [K05735; EC 2.7.11.1]
* PAK5 (130030372): (RefSeq) serine\/threonine-protein kinase PAK 5 [K05736; EC 2.7.11.1]
* PLCG2 (130043787): (RefSeq) LOW QUALITY PROTEIN: 1-phosphatidylinositol 4,5-bisphosphate phosphodiesterase gamma-2 [K05859; EC 3.1.4.11]
* PLCE1 (130038632): (RefSeq) 1-phosphatidylinositol 4,5-bisphosphate phosphodiesterase epsilon-1 isoform X1 [K05860; EC 3.1.4.11]
* SHC1 (130031711): SHC-transforming protein 1 isoform X1 [K06279]
* ABL1 (130018061): (RefSeq) tyrosine-protein kinase ABL1 isoform X1 [K06619; EC 2.7.10.2]
* IKBKB (130026074): (RefSeq) inhibitor of nuclear factor kappa-B kinase subunit beta [K07209; EC 2.7.11.10]
* IKBKG (130017945): inhibitor of nuclear factor kappa-B kinase subunit gamma [K07210]
* PTPN11 (130016416): (RefSeq) tyrosine-protein phosphatase non-receptor type 11 isoform X1 [K07293; EC 3.1.3.48]
* 130035483: tyrosine-protein kinase ZAP-70 [K07360; EC 2.7.10.2]
* LAT (130045912): linker for activation of T cells family member 1 [K07362]
* GNB3 (130016161): guanine nucleotide-binding protein G(I)/G(S)/G(T) subunit beta-3 [K07825]
* GNG2 (130041799): guanine nucleotide-binding protein G(I)/G(S)/G(O) subunit gamma-2 [K07826]
* KRAS (130042439): GTPase KRas isoform X1 [K07827]
* NRAS (130015763): GTPase NRas [K07828]
* RRAS (130044030): (RefSeq) ras-related protein R-Ras [K07829]
* RRAS2 (130025224): (RefSeq) ras-related protein R-Ras2 [K07830]
* MRAS (130030753): (RefSeq) ras-related protein M-Ras [K07831]
* RALA (130022649): (RefSeq) ras-related protein Ral-A [K07834]
* 130036901: ras-related protein Ral-A-like [K07834]
* RALB (130018283): (RefSeq) ras-related protein Ral-B [K07835]
* 130035337: ras-related protein Rap-1b-like [K07836]
* RAP1B (130038956): (RefSeq) ras-related protein Rap-1b [K07836]
* 130040052: ras-related protein Rap-1b-like [K07836]
* 130040161: LOW QUALITY PROTEIN: ras-related protein Rap-1b-like [K07836]
* RAC2 (130044849): (RefSeq) ras-related C3 botulinum toxin substrate 2 [K07860]
* RAC3 (130024916): (RefSeq) ras-related C3 botulinum toxin substrate 3 isoform X1 [K07861]
* RAB5A (130037585): (RefSeq) ras-related protein Rab-5A [K07887]
* RAB5B (130029163): (RefSeq) ras-related protein Rab-5B [K07888]
* RAB5C (130035410): (RefSeq) ras-related protein Rab-5C [K07889]
* ARF6 (130041314): (RefSeq) ADP-ribosylation factor 6 [K07941]
* RASSF5 (130028224): Ras association domain-containing protein 5 [K08015]
* RAPGEF5 (130027789): Rap guanine nucleotide exchange factor 5 [K08019]
* NF1 (130036004): neurofibromin 1 [K08052]
* RASA2 (130030030): Ras GTPase-activating protein 2 [K08053]
* GAB2 (130025072): GRB2-associated-binding protein 2 [K08091]
* RALGDS (130040809): ral guanine nucleotide dissociation stimulator [K08732]
* RALBP1 (130045345): (RefSeq) ralA-binding protein 1 [K08773]
* TGFA (130035079): transforming growth factor, alpha [K08774]
* ABL2 (130016618): (RefSeq) tyrosine-protein kinase ABL2 [K08887; EC 2.7.10.2]
* REL (130037250): c-Rel proto-oncogene protein [K09254]
* GAB1 (130028338): GRB2-associated-binding protein 1 [K09593]
* RASSF1 (130037282): Ras association domain-containing protein 1 [K09850]
* BRAP (130016499): (RefSeq) BRCA1-associated protein [K10632; EC 2.3.2.27]
* RASGRF2 (130021716): Ras-specific guanine nucleotide-releasing factor 2 [K12326]
* FOXO4 (130038155): forkhead box protein O4 [K12358]
* RASGRP2 (130039884): RAS guanyl-releasing protein 2 [K12361]
* RASGRP3 (130033458): RAS guanyl-releasing protein 3 [K12362]
* RASGRP4 (130043647): RAS guanyl-releasing protein 4 [K12363]
* RASA3 (130037838): Ras GTPase-activating protein 3 [K12380]
* NTF4 (130043580): neurotrophin 4 [K12457]
* PLA1A (130018413): (RefSeq) phospholipase A1 member A [K13618; EC 3.1.1.111]
* IGF2 (130039910): insulin-like growth factor 2 [K13769]
* KSR1 (130035193): kinase suppressor of Ras 1 [K14958]
* PLA2G4A (130015876): (RefSeq) cytosolic phospholipase A2 [K16342; EC 3.1.1.4]
* PLA2G4B (130041731): (RefSeq) cytosolic phospholipase A2 beta [K16342; EC 3.1.1.4]
* PLA2G4D (130041733): (RefSeq) cytosolic phospholipase A2 delta [K16342; EC 3.1.1.4]
* PLA2G4F (130041736): (RefSeq) cytosolic phospholipase A2 zeta [K16342; EC 3.1.1.4]
* PLA2G4E (130041975): (RefSeq) cytosolic phospholipase A2 epsilon isoform X1 [K16342; EC 3.1.1.4]
* PLA2G6 (130044907): (RefSeq) 85\/88 kDa calcium-independent phospholipase A2 isoform X1 [K16343; EC 3.1.1.4]
* 130039688: phospholipase A and acyltransferase 3-like [K16817; EC 3.1.1.32, 3.1.1.4]
* 130039812: phospholipase A and acyltransferase 2-like [K16817; EC 3.1.1.32, 3.1.1.4]
* 130039813: phospholipase A and acyltransferase 3-like [K16817; EC 3.1.1.32, 3.1.1.4]
* 130039814: phospholipase A and acyltransferase 3-like isoform X1 [K16817; EC 3.1.1.32, 3.1.1.4]
* 130039815: phospholipase A and acyltransferase 3 [K16817; EC 3.1.1.32, 3.1.1.4]
* VEGFB (130039809): vascular endothelial growth factor B [K16858]
* PGF (130041392): placenta growth factor [K16859]
* PDGFB (130044770): platelet-derived growth factor subunit B [K17386]
* SHC2 (130022114): SHC-transforming protein 2 [K17447]
* SHC3 (130035187): SHC-transforming protein 3 [K17448]
* SHC4 (130043108): SHC-transforming protein 4 [K17449]
* RASA4B (130017514): Ras GTPase-activating protein 4 [K17630]
* SYNGAP1 (130040372): Ras/Rap GTPase-activating protein SynGAP [K17631]
* RASAL1 (130016435): RAS protein activator-like 1 [K17632]
* RASAL2 (130016614): RAS protein activator-like 2 [K17633]
* RASAL3 (130028570): RAS protein activator-like 3 [K17634]
* RGL1 (130017301): ral guanine nucleotide dissociation stimulator-like 1 [K17635]
* RGL2 (130040375): ral guanine nucleotide dissociation stimulator-like 2 [K17636]
* EXOC2 (130017077): (RefSeq) exocyst complex component 2 [K17637]
* RIN1 (130039702): (RefSeq) ras and Rab interactor 1 [K17638]
* FGF1 (130033129): fibroblast growth factor 1 [K18496]
* FGF2 (130042343): fibroblast growth factor 2 [K18497]
* KSR2 (130039150): (RefSeq) kinase suppressor of Ras 2 [K18529; EC 2.7.11.1]
* SHOC2 (130029463): leucine-rich repeat protein SHOC2 [K19613]
* PRKCB (130045897): (RefSeq) protein kinase C beta type isoform X1 [K19662; EC 2.7.11.13]
* PRKCG (130043464): (RefSeq) protein kinase C gamma type [K19663; EC 2.7.11.13]
* ETS2 (130028737): C-ets-2 [K21932]
* FGF23 (130018331): fibroblast growth factor 23 [K22428]
* FGF21 (130044398): fibroblast growth factor 21 [K22429]
* FGF19 (130039713): fibroblast growth factor 19 [K22603]
* RALGAPA2 (130030440): (RefSeq) ral GTPase-activating protein subunit alpha-2 [K25768]
* RALGAPA1 (130041126): (RefSeq) ral GTPase-activating protein subunit alpha-1 isoform X1 [K25768]
* RALGAPB (130030567): (RefSeq) ral GTPase-activating protein subunit beta isoform X1 [K25769]
